Taurine and hypotaurine metabolism - Lysinibacillus sphaericus
KEGG pathway lsp00430
Organism: Lysinibacillus sphaericus (Prokaryotes > Bacteria > Bacilli > Lysinibacillus)
Derived from the reference map by orthology, which does not show that the pathway is active here.
Class: Metabolism > Metabolism of other amino acids

[Reactions]
  Acetyl-CoA <=> Acetyl phosphate. Acetyl-CoA + Orthophosphate <=> CoA + Acetyl phosphate (R00230, EC 2.3.1.8). Catalysed by putative phosphotransacetylase: Bsph_2105, Bsph_2106.
  L-Glutamate => 2-Oxoglutarate. L-Glutamate + NAD+ + H2O <=> 2-Oxoglutarate + Ammonia + NADH + H+ (R00243, EC 1.4.1.2). Catalysed by glutamate dehydrogenase: Bsph_0624.
  Taurine + Pyruvate <=> Sulfoacetaldehyde + L-Alanine (R05652, EC 2.6.1.77). Catalysed by taurine-pyruvate aminotransferase: Bsph_0922, Bsph_2005, Bsph_2223.
  L-Alanine <=> Pyruvate. L-Alanine + NAD+ + H2O <=> Pyruvate + Ammonia + NADH + H+ (R00396, EC 1.4.1.1). Catalysed by alanine dehydrogenase: Bsph_4140.
